# Biosynthesis of various plant secondary metabolites - Planctellipticum variicoloris
KEGG pathway pvar00999
Organism: Planctellipticum variicoloris (Prokaryotes > Bacteria > Planctomycetota > Planctellipticum)
Genes are placed on KEGG's reference pathway by orthology. The organism may not use every step.
Class: Metabolism > Biosynthesis of other secondary metabolites

[Reactions]
- L-Methionine => S-Adenosyl-L-methionine. Orthophosphate + Diphosphate + S-Adenosyl-L-methionine <=> ATP + L-Methionine + H2O (R00177, EC 2.5.1.6). Catalysed by S-adenosylmethionine synthetase: metK (SH412_004046), SH412_005611.
- 3-Dehydroshikimate => 3,5-Dehydroshikimate. 3-Dehydroshikimate + NADP+ <=> 3,5-Dehydroshikimate + NADPH + H+ (R12885, EC 1.1.1.25). Catalysed by shikimate dehydrogenase: aroE (SH412_003038).
